Carbon fixation in photosynthetic organisms in Vescimonas coprocola
Subsystem of 2714355.3 (emmamglass/ProbioticsAndWomensHealth), a genome-scale metabolic model of Vescimonas coprocola. It holds 3 reactions and 5 genes.
The model file names no subsystems; reactions are grouped by the subsystem or pathway that their identifiers have in BiGG, VMH, KEGG or MetaCyc, so a group may be only a fragment of its pathway.
Identifiers like ova:OBV_37260 are KEGG genes, often of other species, which seem to stand in for this genome's matching genes.

1. Transketolase, Putative (rxn31366_c), EC 2.2.1.1
   D-fructose-6-phosphate + Glyceraldehyde3-phosphate <=> D-Erythrose4-phosphate + D-Xylulose5-phosphate  (cytosol)
   Genes: ova:OBV_37260 or ova:OBV_37250 or apv:Apar_0129

2. Sedoheptulose 1,7-Bisphosphate D-Glyceraldehyde-3-Phosphate-Lyase (rxn31868_c), EC 4.1.2.-, 4.1.2.13
   Glycerone-phosphate + D-Erythrose4-phosphate <=> Sedoheptulose 1,7-bisphosphate  (cytosol)
   Genes: fpla:A4U99_09310

3. D-fructose-6-phosphate D-erythrose-4-phosphate-lyase (adding phosphate, acetyl-phosphate-forming) (rxn15060_c), EC 4.1.2.22
   6-O-phosphonato-beta-D-fructofuranose + Phosphate => H2O + Acetylphosphate + D-Erythrose4-phosphate  (cytosol)
   Genes: fpla:A4U99_07385

Genes: ova:OBV_37260, ova:OBV_37250, apv:Apar_0129, fpla:A4U99_07385, fpla:A4U99_09310